Tyrosine metabolism in Burkholderia thailandensis (strain E264 / ATCC 700388 / DSM 13276 / CIP 106301)
Subsystem of Path2Models BMID000000141841, a genome-scale metabolic model of Burkholderia thailandensis (strain E264 / ATCC 700388 / DSM 13276 / CIP 106301). It holds 34 reactions and 47 genes.
The model assigns no subsystems; reactions are grouped by the KEGG pathway of their KEGG reaction, so a group may be only a fragment of its pathway. Arrows are two-way because the pipeline did not curate directions.

1. Succinate-semialdehyde:NADP+ oxidoreductase, EC 1.2.1.16, 1.2.1.79
   2 H(+) + succinate(2-) + NADPH ⇌ 4-oxobutanoate + H2O + NADP(+)  (intracellular)
   Genes: gabD or MetaCyc_GJMY_5463_MONOMER
   KEGG R00714

2. 5-carboxymethyl-2-hydroxymuconic-semialdehyde:NADP+ oxidoreductase, EC 1.1.1.312, 1.2.1.45
   H(+) + H(+) + (3E)-5-oxopent-3-ene-1,2,5-tricarboxylate + NADPH ⇌ 5-Carboxymethyl-2-hydroxymuconic semialdehyde + H2O + NADP(+)  (intracellular)
   Genes: hpaE
   KEGG R04419

3. 3,4-Dihydroxyphenylacetate:oxygen 2,3-oxidoreductase (decyclizing), EC 1.13.11.15
   H(+) + 5-Carboxymethyl-2-hydroxymuconic semialdehyde ⇌ dioxygen + (3,4-dihydroxyphenyl)acetate  (intracellular)
   Genes: hpaD or MetaCyc_GJMY_5075_MONOMER
   KEGG R03303

4. 4-hydroxyphenylacetate,NADH:oxygen oxidoreductase (3-hydroxylating), EC 1.14.14.9
   H2O + (3,4-dihydroxyphenyl)acetate + NAD(+) ⇌ H(+) + NADH(2-) + dioxygen + 4-hydroxyphenylacetate  (intracellular)
   Genes: hpaC
   KEGG R02698

5. Succinate-semialdehyde:NAD+ oxidoreductase, EC 1.2.1.16, 1.2.1.24
   2 H(+) + NADH(2-) + succinate(2-) ⇌ 4-oxobutanoate + H2O + NAD(+)  (intracellular)
   Genes: gabD
   KEGG R00713

6. 3,4-dihydroxyphenylethyleneglycol:NAD+ oxidoreductase, EC 1.1.1.1
   3,4-dihydroxyphenylethyleneglycol + NAD(+) ⇌ H(+) + NADH(2-) + 3,4-dihydroxymandelaldehyde  (intracellular)
   Genes: BTH_RS15690 or BTH_I2335 or adhP or BTH_RS02390 or MetaCyc_GJMY_5569_MONOMER
   KEGG R04880

7. 3-Hydroxyphenylacetate,NADH:oxygen oxidoreductase (3-hydroxylating), EC 1.14.14.9
   H2O + (3,4-dihydroxyphenyl)acetate + NAD(+) ⇌ H(+) + NADH(2-) + 3-hydroxyphenylacetate + dioxygen  (intracellular)
   Genes: hpaC
   KEGG R03299

8. 5-carboxymethyl-2-hydroxymuconic-semialdehyde:NAD+ oxidoreductase, EC 1.1.1.312, 1.2.1.45, 1.2.1.60
   2 H(+) + NADH(2-) + (3E)-5-oxopent-3-ene-1,2,5-tricarboxylate ⇌ 5-Carboxymethyl-2-hydroxymuconic semialdehyde + H2O + NAD(+)  (intracellular)
   Genes: hpaE or MetaCyc_GJMY_5076_MONOMER
   KEGG R04418

9. 4-Hydroxyphenylethanol:NAD+ oxidoreductase, EC 1.1.1.1, 1.1.1.90
   H(+) + NADH(2-) + (4-hydroxyphenyl)acetaldehyde ⇌ 2-(4-hydroxyphenyl)ethanol + NAD(+)  (intracellular)
   Genes: MetaCyc_GJMY_5569_MONOMER
   KEGG R04304

10. 4-Hydroxyphenylpyruvate:oxygen oxidoreductase (hydroxylating,decarboxylating), EC 1.13.11.27
   CO(2) + homogentisate ⇌ 3-(4-hydroxyphenyl)pyruvate + dioxygen  (intracellular)
   Genes: hppD or BTH_RS06260 or BTH_RS10535 or MetaCyc_GJMY_4565_MONOMER or MetaCyc_GJMY_5402_MONOMER or MetaCyc_GJMY_3106_MONOMER
   KEGG R02521

11. L-tyrosine:2-oxoglutarate aminotransferase, EC 2.6.1.1, 2.6.1.5, 2.6.1.57, 2.6.1.9
   2-oxoglutarate + L-tyrosine zwitterion ⇌ 3-(4-hydroxyphenyl)pyruvate + L-glutamate  (intracellular)
   Genes: hisC or hisC or BTH_RS08135 or BTH_RS10420 or BTH_RS11685
   KEGG R00734

12. L-Tyrosine:oxygen oxidoreductase (deaminating), EC 1.4.3.2
   H(+) + H2O + dioxygen + L-tyrosine zwitterion ⇌ H(+) + NH4(+) + 3-(4-hydroxyphenyl)pyruvate + hydrogen peroxide  (intracellular)
   Genes: hisC or hisC or BTH_RS08135 or BTH_RS10420 or BTH_RS11685
   KEGG R00729

13. L-tyrosine:pyruvate aminotransferase, EC 2.6.1.58
   pyruvate + L-tyrosine zwitterion ⇌ 3-(4-hydroxyphenyl)pyruvate + L-alanine zwitterion  (intracellular)
   Genes: hisC or hisC or BTH_RS08135 or BTH_RS10420 or BTH_RS11685
   KEGG R09254

14. Homogentisate:oxygen 1,2-oxidoreductase (decyclizing), EC 1.13.11.5
   H(+) + 4-maleylacetoacetate ⇌ homogentisate + dioxygen  (intracellular)
   Genes: hmgA or MetaCyc_GJMY_1397_MONOMER
   KEGG R02519

15. 5,6-dihydroxyindole:oxygen oxidoreductase, EC 1.14.18.1
   2 H2O + 2 indole-5,6-quinone ⇌ 2 5,6-dihydroxyindole + dioxygen  (intracellular)
   Genes: BTH_RS03380
   KEGG R04884

16. R03674, EC 1.14.18.1
   H(+) + L-Dopachrome ⇌ CO(2) + 5,6-dihydroxyindole  (intracellular)
   KEGG R03674

17. 5-oxopent-3-ene-1,2,5-tricarboxylate carboxy-lyase, EC 4.1.1.68
   H(+) + 5-Carboxy-2-oxohept-3-enedioate ⇌ CO(2) + 2-oxohept-3-enedioate  (intracellular)
   Genes: BTH_RS08875 or BTH_RS08880
   KEGG R04380

18. R04895, EC 4.2.1.-
   2-oxohept-3-enedioate + H2O ⇌ 4-hydroxy-2-ketopimelate  (intracellular)
   Genes: hpaH or MetaCyc_GJMY_5073_MONOMER
   KEGG R04895, R06897

19. 4-hydroxy-2-oxo-heptandioate succinate semialdehyde-lyase (pyruvate-forming), EC 4.1.2.-, 4.1.2.n4
   4-oxobutanoate + pyruvate ⇌ 4-hydroxy-2-ketopimelate  (intracellular)
   Genes: hpaI or MetaCyc_GJMY_5072_MONOMER
   KEGG R01645, R01647

20. R04131, EC 4.2.1.-
   H2O + 2-Oxohept-3-enedioate ⇌ 4-hydroxy-2-ketopimelate  (intracellular)
   Genes: hpaH
   KEGG R04131, R04132

21. R04134, EC 5.3.3.-
   2-oxohept-3-enedioate ⇌ 2-Oxohept-3-enedioate  (intracellular)
   Genes: BTH_RS08875 or BTH_RS08880
   KEGG R04134

22. L-Tyrosine,L-dopa:oxygen oxidoreductase, EC 1.10.3.1, 1.14.18.1
   L-dopa zwitterion + dioxygen + L-tyrosine zwitterion ⇌ L-dopaquinone zwitterion + H2O + L-dopa zwitterion  (intracellular)
   Genes: BTH_RS03380
   KEGG R02078

23. 1,2-Benzenediol:oxygen oxidoreductase, EC 1.10.3.1, 1.14.18.1
   dioxygen + 2 L-tyrosine zwitterion ⇌ 2 L-dopa zwitterion  (intracellular)
   Genes: BTH_RS03380 or MetaCyc_GJMY_3993_MONOMER
   KEGG R00031, R00731

24. L-Tyrosine,tetrahydrobiopterin:oxygen oxidoreductase (3-hydroxylating), EC 1.14.16.2
   5,6,7,8-tetrahydrobiopterin + dioxygen + L-tyrosine zwitterion ⇌ H2O + D-erythro-7,8-dihydrobiopterin + L-dopa zwitterion  (intracellular)
   Genes: BTH_RS03380
   KEGG R01815

25. R03672
   L-Dopachrome + L-dopa zwitterion ⇌ L-dopaquinone zwitterion + leucodopachrome  (intracellular)
   KEGG R03672

26. R02962
   H(+) + leucodopachrome ⇌ L-dopaquinone zwitterion  (intracellular)
   KEGG R02962

27. 3,4-dihydroxy-L-phenylalanine:oxygen oxidoreductase, EC 1.10.3.-, 1.10.3.1, 1.14.18.1
   2 L-dopa zwitterion + dioxygen ⇌ 2 L-dopaquinone zwitterion + 2 H2O  (intracellular)
   Genes: MetaCyc_GJMY_3993_MONOMER
   KEGG R00045

28. 3-Maleylpyruvate cis-trans-isomerase, EC 5.2.1.2, 5.2.1.4
   3-maleylpyruvate ⇌ 3-fumarylpyruvate  (intracellular)
   Genes: maiA
   KEGG R03868

29. 3-fumarylpyruvate fumarylhydrolase, EC 3.7.1.-, 3.7.1.20, 3.7.1.5
   H2O + 3-fumarylpyruvate ⇌ H(+) + pyruvate + fumarate(2-)  (intracellular)
   Genes: BTH_RS07150
   KEGG R01085

30. 4-fumarylacetoacetate fumarylhydrolase, EC 3.7.1.2
   H2O + 4-fumarylacetoacetate(2-) ⇌ H(+) + acetoacetate + fumarate(2-)  (intracellular)
   Genes: BTH_RS14030 or fahA or MetaCyc_GJMY_4732_MONOMER or MetaCyc_GJMY_4946_MONOMER or MetaCyc_GJMY_5541_MONOMER or MetaCyc_GJMY_362_MONOMER or MetaCyc_GJMY_1398_MONOMER
   KEGG R01364

31. R04777, EC 2.3.1.-
   H(+) + CoA + p-Hydroxyphenylacetylglycine ⇌ glycine + 4-Hydroxyphenylacetyl-CoA  (intracellular)
   Genes: BTH_RS28570 or pcaF
   KEGG R04777

32. 5-Carboxymethyl-2-hydroxymuconate delta2,delta4-2-oxo,delta3-isomerase, EC 5.3.3.10
   (3E)-5-oxopent-3-ene-1,2,5-tricarboxylate ⇌ 5-Carboxy-2-oxohept-3-enedioate  (intracellular)
   Genes: BTH_RS08860
   KEGG R04379

33. R03943, EC 2.1.1.-
   H(+) + S-adenosyl-L-homocysteine + Hordenine ⇌ S-adenosyl-L-methionine + N-methyltyraminium  (intracellular)
   Genes: BTH_RS05765 or BTH_RS06550
   KEGG R03943

34. 4-Maleylacetoacetate cis-trans-isomerase, EC 5.2.1.2
   4-maleylacetoacetate ⇌ 4-fumarylacetoacetate(2-)  (intracellular)
   Genes: MetaCyc_GJMY_465_MONOMER
   KEGG R03181